Organism: Homo sapiens
Evidence: text mining, prediction, high-throughput screens or automatic expansion of pathway diagrams; not curated as such by hand

Text-mined or predicted regulation:
Transcription factors without a cited paper, each regulates transcription of [this gene product]: CEBPA, ETS1, FOS, FOXA1, FOXP1, GATA2, GATA3, HNF4A, TFAP2C [PAZAR, DoRothEA confidence D]; CTCF [ENCODE-proximal, PAZAR, DoRothEA confidence D]; FOXJ2 [ReMap, DoRothEA confidence D]; MAX, RAD21, USF1, USF2 [ENCODE-proximal]; MITF [HOCOMOCO, PAZAR, DoRothEA confidence C]

Target: MFSD4B
Identifier: Q5TF39
Protein name: Solute carrier family 60 member 2